# Lipid metabolism > glycerolipid metabolism > phosphatidylcholine biosynthesis > phospho-base N-methyltransferase

Organism: Spirodela polyrhiza
Source: MapMan bin assignment (MapMan store resource 545)

Genes assigned to this bin (1):
- spipo8g0069500

Identifier: 5.2.5.1
Parent bin: Lipid metabolism > glycerolipid metabolism > phosphatidylcholine biosynthesis
